Cysteine and methionine metabolism in unclassified Bacteroides (metagenomic species pangenome msp_0609)
Subsystem of Gut microbiome atlas model msp_0609, a genome-scale metabolic model of unclassified Bacteroides (metagenomic species pangenome msp_0609). It holds 19 reactions.
The model file names no subsystems; reactions are grouped by the subsystem or pathway that their identifiers have in BiGG, VMH, KEGG or MetaCyc, so a group may be only a fragment of its pathway.

1. serine O-acetyltransferase, EC 2.3.1.30
   Acetyl-CoA + L-Serine => CoA + O-Acetyl-L-serine  (cytosol)

2. O3-Acetyl-L-serine acetate-lyase (adding hydrogen sulfide), EC 2.5.1.47, 2.5.1.65, 4.2.99.8
   H2S + O-Acetyl-L-serine => Acetate + H+ + L-Cysteine  (cytosol)

3. L-Cysteine L-homocysteine-lyase (deaminating), EC 4.1.99.1, 4.4.1.1, 4.4.1.8
   H2O + L-Cysteine => NH3 + Pyruvate + H2S  (cytosol)

4. L-Cystine Lysteine-lyase (deaminating), EC 4.4.1.1, 4.4.1.8
   H2O + L-Cystine <=> NH3 + Pyruvate + Thiocysteine  (cytosol)

5. O-Acetyl-L-homoserine acetate-lyase (adding methanethiol), EC 2.5.1.49, 4.2.99.8, 4.2.99.10
   H2S + O-Acetyl-L-homoserine => Acetate + H+ + Homocysteine  (cytosol)

6. S-Adenosyl-L-methionine:L-homocysteine S-methyltransferase, EC 2.1.1.10
   S-Adenosyl-L-methionine + Homocysteine => S-Adenosyl-homocysteine + L-Methionine + H+  (cytosol)

7. S-Adenosyl-L-homocysteine homocysteinylribohydrolase, EC 3.2.2.9
   H2O + S-Adenosyl-homocysteine <=> Adenine + S-Ribosylhomocysteine  (cytosol)

8. Methylthioadenosine methylthioribohydrolase, EC 3.2.2.16, 3.2.2.9
   H2O + 5-Methylthioadenosine <=> Adenine + 5-Methylthio-D-ribose  (cytosol)

9. ATP:L-methione S-adenosyltransferase, EC 2.5.1.6
   H2O + ATP + L-Methionine <=> Phosphate + PPi + S-Adenosyl-L-methionine  (cytosol)

10. S-Adenosyl-L-methionine:DNA (cytosine-5-)-methyltransferase, EC 2.1.1.37
   S-Adenosyl-L-methionine + DNA cytosine => S-Adenosyl-homocysteine + H+ + DNA 5-methylcytosine  (cytosol)

11. 5-Methyltetrahydrofolate:L-homocysteine S-methyltransferase, EC 2.1.1.13, 2.1.1.14
   5-Methyltetrahydrofolate + Homocysteine => L-Methionine + Tetrahydrofolate  (cytosol)

12. L-Cysteine:2-oxoglutarate aminotransferase, EC 2.6.1.3, 2.6.1.1
   2-Oxoglutarate + L-Cysteine <=> L-Glutamate + Mercaptopyruvate  (cytosol)

13. L-Cysteate:2-oxoglutarate aminotransferase, EC 2.6.1.1
   2-Oxoglutarate + L-Cysteate <=> L-Glutamate + 3-Sulfopyruvate  (cytosol)

14. 3-Sulfino-L-alanine:2-oxoglutarate aminotransferase, EC 2.6.1.1
   L-Glutamate + 3-Sulfinopyruvate => 2-Oxoglutarate + 3-Sulfinoalanine  (cytosol)

15. L-Serine hydro-lyase (deaminating), EC 4.3.1.17
   L-Serine <=> H2O + Dehydroalanine  (cytosol)

16. Acetyl-CoA:L-homoserine O-acetyltransferase, EC 2.3.1.31
   Acetyl-CoA + L-Homoserine => CoA + O-Acetyl-L-homoserine  (cytosol)

17. O-Acetyl-L-homoserine acetate-lyase (adding methanethiol), EC 2.5.1.49
   H2S2O3 + O-Acetyl-L-homoserine + trdrd => Acetate + Sulfite + Homocysteine + trdox  (cytosol)

18. Succinyl-CoA:L-homoserine O-succinyltransferase, EC 2.3.1.46
   Succinyl-CoA + L-Homoserine => CoA + O-Succinyl-L-homoserine  (cytosol)

19. L-methionine:oxidized-thioredoxin S-oxidoreductase, EC 1.8.4.13, 1.8.4.14
   L-Methionine S-oxide + trdrd => H2O + L-Methionine + trdox  (cytosol)